Organism: Oryza sativa Japonica Group
Source: MapMan bin assignment (MapMan store resource 541)

Genes assigned to this bin (1):
- LOC4338081 (probable ubiquitin-like-specific protease 2B)

MapMan bin: Protein homeostasis > ubiquitin-proteasome system > ubiquitin-fold protein deconjugation > SUMO deconjugation > protease (SPF)
Identifier: 19.2.3.2.2
Parent bin: Protein homeostasis > ubiquitin-proteasome system > ubiquitin-fold protein deconjugation > SUMO deconjugation
